Pyridoxal phosphate biosynthesis in Antarctobacter heliothermus SMS3

Genome GCF_002237555.1 (Alphaproteobacteria); 6 of 8 orthologous groups present.

- PdxB, 4-phosphoerythronate dehydrogenase (COG1052; EC 1.1.1.290): ANTHELSMS3_RS04435 (WP_094033819.1, 328 aa), ANTHELSMS3_RS06685 (WP_157733419.1, 316 aa), ANTHELSMS3_RS13085 (WP_094035252.1, 322 aa), ANTHELSMS3_RS20135 (WP_094036426.1, 315 aa), ANTHELSMS3_RS21995 (WP_094036744.1, 320 aa)
- dxs, Deoxyxylulose-5-phosphate synthase (COG1154; EC 2.2.1.7): ANTHELSMS3_RS10310 (WP_094034791.1, 641 aa)
- pdxA, 4-hydroxy-L-threonine phosphate dehydrogenase PdxA (COG1995; EC 1.1.1.262): ANTHELSMS3_RS14770 (WP_094035538.1, 322 aa), ANTHELSMS3_RS22035 (WP_094036752.1, 315 aa)
- pdxJ, Pyridoxine 5'-phosphate synthase PdxJ (COG0854; EC 2.6.99.2): ANTHELSMS3_RS00355 (WP_094033139.1, 250 aa)
- pdxK, Pyridoxal/pyridoxine/pyridoxamine kinase (COG2240; EC 2.7.1.35): ANTHELSMS3_RS02085 (WP_094033426.1, 266 aa)
- pdxH, Pyridoxine/pyridoxamine 5'-phosphate oxidase (COG0259; EC 1.4.3.5): ANTHELSMS3_RS16510 (WP_094035827.1, 201 aa)
Not found in this genome: SNZ1 (COG0214), SNZ2 (COG0311)
